# Photosynthesis > calvin cycle > ribulose-1,5-bisphosphat carboxylase/oxygenase (RuBisCo) activity > RuBisCo heterodimer > large subunit

Organism: Oryza sativa Kitaake
Source: MapMan bin assignment (PLAZA 5.0)

Genes assigned to this bin (2):
- OsKitaake10g067440
- OsKitaakeM050511

Identifier: 1.2.1.1.1
Parent bin: Photosynthesis > calvin cycle > ribulose-1,5-bisphosphat carboxylase/oxygenase (RuBisCo) activity > RuBisCo heterodimer
